A KEGG organism pathway
Organism: Alistipes indistinctus (Prokaryotes > Bacteria > Bacteroidota > Alistipes)
Projected from a reference pathway through KEGG orthologs, so not all of it need apply to this organism.

[Reactions]
* Phosphatidylcholine => (9Z,12Z,15Z)-Octadecatrienoic acid. Phosphatidylcholine + H2O <=> 1-Acyl-sn-glycero-3-phosphocholine + (9Z,12Z,15Z)-Octadecatrienoic acid (R07859, EC 3.1.1.4). Catalysed by phospholipase A1/A2: pldA (AI2BBH_01800).
* Phosphatidylcholine => (9Z,12Z,15Z)-Octadecatrienoic acid. Phosphatidylcholine + H2O <=> 2-Acyl-sn-glycero-3-phosphocholine + (9Z,12Z,15Z)-Octadecatrienoic acid (R07860, EC 3.1.1.32). Catalysed by phospholipase A1/A2: pldA.

The pathway described above: alpha-Linolenic acid metabolism - Alistipes indistinctus
KEGG pathway ait00592
Class: Metabolism > Lipid metabolism
